Biosynthesis of vancomycin group antibiotics - Sulfidibacter corallicola
KEGG pathway scor01055
Organism: Sulfidibacter corallicola (Prokaryotes > Bacteria > Acidobacteriota > Sulfidibacter)
The steps and any description are KEGG's general ones. This genome's genes are matched to them by orthology.
Class: Metabolism > Metabolism of terpenoids and polyketides

Reactions
dTDP-glucose => dTDP-4-oxo-6-deoxy-D-glucose. dTDP-glucose <=> dTDP-4-oxo-6-deoxy-D-glucose + H2O (R06513, EC 4.2.1.46). Catalysed by dTDP-glucose 4,6-dehydratase: rfbB (J3U87_20630).
3,5-Dihydroxyphenylglyoxylate => 3,5-Dihydroxy-phenylglycine. 3,5-Dihydroxy-phenylglycine + 2-Oxoglutarate <=> 3,5-Dihydroxyphenylglyoxylate + L-Glutamate (R06634, EC 2.6.1.103). Catalysed by (S)-3,5-dihydroxyphenylglycine transaminase: J3U87_23940.
L-Tyrosine + 4-Hydroxyphenylglyoxylate => 3-(4-Hydroxyphenyl)pyruvate + L-4-Hydroxyphenylglycine. 4-Hydroxyphenylglyoxylate + L-Tyrosine <=> L-4-Hydroxyphenylglycine + 3-(4-Hydroxyphenyl)pyruvate (R06626, EC 2.6.1.103). Catalysed by (S)-3,5-dihydroxyphenylglycine transaminase: J3U87_23940.
(S)-4-Hydroxymandelate => 4-Hydroxyphenylglyoxylate. (S)-4-Hydroxymandelate + Oxygen <=> 4-Hydroxyphenylglyoxylate + Hydrogen peroxide (R06633, EC 1.1.3.46). Catalysed by 4-hydroxymandelate oxidase: J3U87_21565.
